7,8-dihydroneopterin triphosphate biosynthesis in Nocardiopsis sinuspersici

Class: Cofactor biosynthesis. Proteins placed by automatic annotation (unreviewed entries).

Sub-pathway: 7,8-dihydroneopterin triphosphate from GTP
Step 1 of 1: GTP cyclohydrolase I (EC 3.5.4.16). Genes: folE (NOSIN_24470, A0A1V3C7C1)
  GTP + H2O = 7,8-dihydroneopterin 3'-triphosphate + formate + H(+) [RHEA:17473]
